One subsystem of 2572089.3 (emmamglass/Bacterial_Pathogens_GENRE_Database), a genome-scale metabolic model of TM7 phylum sp. oral taxon 952: 5 reactions and 4 genes.
The model file names no subsystems; reactions are grouped by the subsystem or pathway that their identifiers have in BiGG, VMH, KEGG or MetaCyc, so a group may be only a fragment of its pathway.
Gene identifiers with a prefix, such as mdv:C5Q96_00430, appear to be sequence matches in KEGG and can belong to other species.

1. 2-keto-4-methylthiobutyrate transamination, EC 2.6.1.5, 2.6.1.57
   4-methylthio 2-oxobutyrate + L-Glutamate ⇌ L-Methionine + 2-Oxoglutarate  (cytosol)
   Genes: mdv:C5Q96_00430

2. 3-Mercaptolactate:NAD+ oxidoreductase, EC 1.1.1.27
   3-Mercaptolactate + NAD ⇌ Mercaptopyruvate + NADH + H+  (cytosol)
   Genes: sox:TM7x_01995

3. Adenosylmethionine Decarboxylase, EC 4.1.1.50
   S-Adenosyl-L-methionine + H+ → CO2 + S-Adenosylmethioninamine  (cytosol)
   Genes: sox:TM7x_01225

4. Putrescine Aminopropyltransferase, EC 2.5.1.16
   Putrescine + S-Adenosylmethioninamine ⇌ 5-Methylthioadenosine + Spermidine + H+  (cytosol)
   Genes: sox:TM7x_01235

5. S-Adenosylmethioninamine:Spermidine 3-Aminopropyltransferase, EC 2.5.1.16, 2.5.1.22
   Spermine + H+ + 5-Methylthioadenosine ⇌ Spermidine + S-Adenosylmethioninamine  (cytosol)
   Genes: sox:TM7x_01235

Genes: mdv:C5Q96_00430, sox:TM7x_01235, sox:TM7x_01995, sox:TM7x_01225

Subsystem: Cysteine and methionine metabolism